Other glycan degradation - Aquirufa lenticrescens
KEGG pathway alen00511
Organism: Aquirufa lenticrescens (Prokaryotes > Bacteria > Bacteroidota > Aquirufa)
Genes are placed on KEGG's reference pathway by orthology. The organism may not use every step.
Class: Metabolism > Glycan biosynthesis and metabolism

Genes:
  G9X62_05115: alpha-L-fucosidase [K01206; EC 3.2.1.51]
  G9X62_05270: alpha-L-fucosidase [K01206; EC 3.2.1.51]
  G9X62_10315: alpha-L-fucosidase [K01206; EC 3.2.1.51]
  G9X62_07375: N(4)-(beta-N-acetylglucosaminyl)-L-asparaginase [K01444; EC 3.5.1.26]
